Organism: Shewanella mangrovi. Proteins placed by automatic annotation (unreviewed entries).

Sub-pathway: UMP from uridine
Step 1 of 1: uridine/cytidine kinase (EC 2.7.1.48). Genes: udk (HR45_04130, A0A094JF92)
  cytidine + ATP = CMP + ADP + H(+) [RHEA:24674]
  uridine + ATP = UMP + ADP + H(+) [RHEA:16825]

Sub-pathway: uracil from uridine (phosphorylase route)
Step 1 of 1: uridine phosphorylase (EC 2.4.2.3); pyrimidine-nucleoside phosphorylase (EC 2.4.2.2). Genes: HR45_18205 (A0A094JDH0)
  uridine + phosphate = alpha-D-ribose 1-phosphate + uracil [RHEA:24388]

Sub-pathway: UMP from uracil
Step 1 of 1: uracil phosphoribosyltransferase (EC 2.4.2.9). Genes: upp (HR45_04260, A0A094JKR0)
  UMP + diphosphate = 5-phospho-alpha-D-ribose 1-diphosphate + uracil [RHEA:13017]

Pathway: UMP biosynthesis via salvage pathway (pyrimidine metabolism) in Shewanella mangrovi.
